EMBL GEMs Corynebacterium glutamicum ATCC 13032: Inorganic Ion Transport and Metabolism
Organism: Corynebacterium glutamicum ATCC 13032
39 reactions and 18 genes.
The model file names no subsystems; reactions are grouped by the subsystem or pathway that their identifiers have in BiGG, VMH, KEGG or MetaCyc, so a group may be only a fragment of its pathway.

- Calcium [cytosol] + H+ [periplasm] => H+ [cytosol] + Calcium [periplasm]. Calcium (Ca+2) transport out via proton antiport (periplasm), encoded by NP_600310.1.
- Reduced FMN + Isethionic acid + O2 => FMN + Glycolaldehyde + H+ + H2O + Sulfite in the cytosol. FMNH2-dependent monooxygenase (EC 1.14.14.5), encoded by NP_600444.1.
- Reduced FMN + Methanesulfonate + O2 => Formaldehyde + FMN + H+ + H2O + Sulfite in the cytosol. FMNH2-dependent monooxygenase (methanesulfonate) (EC 1.14.14.5), encoded by NP_600444.1.
- Ethanesulfonate + Reduced FMN + O2 => Acetaldehyde + FMN + H+ + H2O + Sulfite in the cytosol. FMNH2-dependent monooxygenase (ethanesulfonate), encoded by NP_600444.1.
- Butanesulfonate + Reduced FMN + O2 => Butanal + FMN + H+ + H2O + Sulfite in the cytosol. FMNH2-dependent monooxygenase (butanesulfonate) (EC 1.14.14.5), encoded by NP_600444.1.
- Reduced FMN + O2 + Sulfoacetate => FMN + Glyoxylate + H+ + H2O + Sulfite in the cytosol. FMNH2-dependent monooxygenase (sulfoacetate), encoded by NP_600444.1.
- ATP [cytosol] + H2O [cytosol] + Fe2+ [periplasm] => ADP [cytosol] + Fe2+ [cytosol] + H+ [cytosol] + Phosphate [cytosol]. Iron (II) transport via ABC system (periplasm), encoded by NP_600756.1 or NP_601558.1.
- Fe2+ [periplasm] => Fe2+ [cytosol]. Iron (+2) transport in via permease (no H+), encoded by NP_600652.1.
- Enterochelin [periplasm] + H+ [periplasm] => H+ [cytosol] + Enterochelin [extracellular space]. Enterochelin transport (secretion periplasm), encoded by NP_601773.1.
- 4 Fe2+ + 4 H+ + O2 => 4 Fe3+ + 2 H2O in the periplasm. Ferroxidase (EC 1.16.3.1), encoded by NP_600173.1.
- ATP [cytosol] + H2O [cytosol] + Hg2+ [cytosol] => ADP [cytosol] + H+ [cytosol] + Phosphate [cytosol] + Hg2+ [periplasm]. Mercury (Hg+2) ABC transporter (periplasm), encoded by NP_602166.1.
- ATP [cytosol] + H2O [cytosol] + Magnesium [periplasm] => ADP [cytosol] + H+ [cytosol] + Magnesium [cytosol] + Phosphate [cytosol]. Magnesium (Mg+2) ABC transporter (ubtake, periplasm) (EC 3.6.3.2), encoded by NP_599477.1.
- Sodium [cytosol] + H+ [periplasm] => H+ [cytosol] + Sodium [periplasm]. Sodium transport out via proton antiport (cytoplasm to periplasm), encoded by NP_600310.1 or NP_600653.1.
- Ammonium [periplasm] <=> Ammonium [cytosol]. Ammonia reversible transport (periplasm), spontaneous (no gene).
- ATP [cytosol] + H2O [cytosol] + Nickel [cytosol] => ADP [cytosol] + H+ [cytosol] + Phosphate [cytosol] + Nickel [periplasm]. Nickle (Ni+2) ABC transporter (periplasm) (EC 3.6.3.24), encoded by NP_602166.1.
- Nickel [cytosol] + H+ [periplasm] => H+ [cytosol] + Nickel [periplasm]. Nickle (Ni+2) transport out via proton antiport (periplasm), encoded by NP_601976.1.
- O2 [periplasm] <=> O2 [cytosol]. O2 transport via diffusion (periplasm), spontaneous (no gene).
- ATP [cytosol] + H2O [cytosol] + Phosphate [periplasm] => ADP [cytosol] + H+ [cytosol] + 2 Phosphate [cytosol]. Phosphate transport via ABC system (uptake, periplasm) (EC 3.6.3.27), no gene assigned.
- ATP [cytosol] + H2O [cytosol] + Salmochelin-S4-Fe-III [periplasm] => ADP [cytosol] + H+ [cytosol] + Phosphate [cytosol] + Salmochelin-S4-Fe-III [cytosol]. Salmochelin S4 Fe III transport via ABC system periplasm, no gene assigned.
- FADH2 + 2 Salmochelin-S4-Fe-III => FAD + 2 Fe2+ + 2 H+ + 2 Salmochelin-S4 in the cytosol. Salmochelin S4 Fe III reduction Fe III unloading, no gene assigned.
- H+ [periplasm] + Salmochelin-S4 [periplasm] => H+ [cytosol] + Salmochelin-S4 [extracellular space]. Salmochelin S4 transport secretion periplasm, no gene assigned.
- ATP [cytosol] + Cadmium [cytosol] + H2O [cytosol] => ADP [cytosol] + H+ [cytosol] + Phosphate [cytosol] + Cadmium [periplasm]. Cadmium (Cd+2) ABC transporter (periplasm) (EC 3.6.3.46), encoded by NP_602166.1.
- Cadmium [periplasm] => Cadmium [cytosol]. Cadmium (+2) transport in via permease (no H+), encoded by NP_600652.1.
- Cadmium [cytosol] + H+ [periplasm] => H+ [cytosol] + Cadmium [periplasm]. Cadmium (Cd+2) transport out via proton antiport (periplasm), encoded by NP_601976.1.
- ATP [cytosol] + Co2+ [cytosol] + H2O [cytosol] => ADP [cytosol] + H+ [cytosol] + Phosphate [cytosol] + Co2+ [periplasm]. Cobalt (Co+2) ABC transporter (periplasm), encoded by NP_602166.1.
- Co2+ [periplasm] => Co2+ [cytosol]. Cobalt transport in via permease (no H+), encoded by NP_600652.1.
- Co2+ [cytosol] + H+ [periplasm] => H+ [cytosol] + Co2+ [periplasm]. Cobalt (Co+2) transport out via proton antiport (periplasm), encoded by NP_601976.1.
- ATP [cytosol] + Cu2+ [cytosol] + H2O [cytosol] => ADP [cytosol] + H+ [cytosol] + Phosphate [cytosol] + Cu2+ [periplasm]. Copper (Cu+2) ABC transporter (periplasm) (EC 3.6.3.4), encoded by NP_602166.1.
- Cu2+ [periplasm] => Cu2+ [cytosol]. Copper transport in via permease (no H+), encoded by NP_600652.1.
- H+ [periplasm] + Potassium [periplasm] => H+ [cytosol] + Potassium [cytosol]. Potassium transport in via proton symport (periplasm), encoded by NP_599944.1 or NP_600005.1.
- Potassium [cytosol] + H+ [periplasm] => H+ [cytosol] + Potassium [periplasm]. Potassium transport out via proton antiport (periplasm), encoded by NP_600310.1.
- Mn2+ [cytosol] + H+ [periplasm] => H+ [cytosol] + Mn2+ [periplasm]. Manganese (Mn+2) transport out via proton antiport (periplasm), encoded by NP_601976.1.
- Mn2+ [periplasm] => Mn2+ [cytosol]. Manganese transport in via permease (no H+), encoded by NP_600652.1.
- H+ [periplasm] + Nitrite [periplasm] <=> H+ [cytosol] + Nitrite [cytosol]. Nitrite transport in via proton symport, reversible (periplasm), encoded by NP_600416.1.
- Nitrite [cytosol] + Nitrate [periplasm] => Nitrate [cytosol] + Nitrite [periplasm]. Nitrate transport in via nitrite antiport (periplasm), encoded by NP_600416.1.
- ATP [cytosol] + H2O [cytosol] + Zinc [cytosol] => ADP [cytosol] + H+ [cytosol] + Phosphate [cytosol] + Zinc [periplasm]. Zinc (Zn+2) ABC transporter, efflux (periplasm) (EC 3.6.3.5), encoded by NP_602163.1 or NP_602166.1.
- Zinc [periplasm] => Zinc [cytosol]. Zinc transport in via permease (no H+), encoded by NP_600652.1.
- Zinc [cytosol] + H+ [periplasm] => H+ [cytosol] + Zinc [periplasm]. Zinc (Zn+2) transport out via proton antiport (periplasm), encoded by NP_601976.1.
- ATP [cytosol] + H2O [cytosol] + Zinc [periplasm] => ADP [cytosol] + H+ [cytosol] + Phosphate [cytosol] + Zinc [cytosol]. Zinc (Zn+2) transport via ABC system (periplasm) (EC 3.6.3.5), encoded by NP_599280.1 and NP_599281.1 and NP_601829.1.